UDP-N-acetyl-alpha-D-glucosamine biosynthesis in Alkaliphilus pronyensis

Class: Nucleotide-sugar biosynthesis. Proteins placed by automatic annotation (unreviewed entries).

Sub-pathway: UDP-N-acetyl-alpha-D-glucosamine from N-acetyl-alpha-D-glucosamine 1-phosphate
Step 1 of 1: UDP-N-acetylglucosamine diphosphorylase (EC 2.7.7.23); glucosamine-1-phosphate N-acetyltransferase (EC 2.3.1.157). Genes: glmU (F8154_12410, A0A6I0EXI5)
  N-acetyl-alpha-D-glucosamine 1-phosphate + UTP + H(+) = UDP-N-acetyl-alpha-D-glucosamine + diphosphate [RHEA:13509]
  alpha-D-glucosamine 1-phosphate + acetyl-CoA = N-acetyl-alpha-D-glucosamine 1-phosphate + CoA + H(+) [RHEA:13725]
